Organism: Methanosarcina barkeri MS. Proteins placed by automatic annotation (unreviewed entries).

Sub-pathway: glycine from L-serine
Step 1 of 1: glycine hydroxymethyltransferase (EC 2.1.2.1). Genes: glyA (MSBRM_1006, A0A0E3QTY8)
  (6R)-5,10-methylene-5,6,7,8-tetrahydrofolate + glycine + H2O = (6S)-5,6,7,8-tetrahydrofolate + L-serine [RHEA:15481]

Pathway: glycine biosynthesis (amino-acid biosynthesis) in Methanosarcina barkeri MS.
